Organism: Durio zibethinus
Source: MapMan bin assignment (PLAZA 5.0)

Genes assigned to this bin (2):
- Duzib147G0207
- Duzib264G0621

MapMan bin: RNA processing > organelle machinery > pre-mRNA splicing > plastidial RNA splicing > group-II intron splicing > ribonuclease (RNC1)
Identifier: 16.11.4.1.1.2
Parent bin: RNA processing > organelle machinery > pre-mRNA splicing > plastidial RNA splicing > group-II intron splicing
